Tetrahydrofolate interconversion in Butyrivibrio hungatei

Class: One-carbon metabolism. Proteins placed by automatic annotation (unreviewed entries).

Member: glycine hydroxymethyltransferase (EC 2.1.2.1). Genes: glyA (bhn_I1641, A0A1D9P2U3), glyA (SAMN02910451_00824, A0A1G5BV10)
  (6R)-5,10-methylene-5,6,7,8-tetrahydrofolate + glycine + H2O = (6S)-5,6,7,8-tetrahydrofolate + L-serine [RHEA:15481]
Member: methylenetetrahydrofolate reductase (NADH) (EC 1.5.1.54); methylenetetrahydrofolate reductase [NAD(P)H] (EC 1.5.1.20). Genes: bhn_I2084 (A0A1D9P3C2), SAMN02910451_01239 (A0A1G5CVF7), SAMN02910451_01631 (A0A1G5DTJ9)
  (6S)-5-methyl-5,6,7,8-tetrahydrofolate + NAD(+) = (6R)-5,10-methylene-5,6,7,8-tetrahydrofolate + NADH + H(+) [RHEA:19821]
Member: formate--tetrahydrofolate ligase (EC 6.3.4.3). Genes: fhs (bhn_I1494, A0A1D9P1P1), fhs (SAMN02910451_02042, A0A1G5ENZ0)
  (6S)-5,6,7,8-tetrahydrofolate + formate + ATP = (6R)-10-formyltetrahydrofolate + ADP + phosphate [RHEA:20221]
Member: methylenetetrahydrofolate dehydrogenase (NADP(+)) (EC 1.5.1.5); methenyltetrahydrofolate cyclohydrolase (EC 3.5.4.9). Genes: folD (bhn_I1493, A0A1D9P1Q6)
  (6R)-5,10-methylene-5,6,7,8-tetrahydrofolate + NADP(+) = (6R)-5,10-methenyltetrahydrofolate + NADPH [RHEA:22812]
  (6R)-5,10-methenyltetrahydrofolate + H2O = (6R)-10-formyltetrahydrofolate + H(+) [RHEA:23700]
Member: methenyltetrahydrofolate cyclohydrolase (EC 3.5.4.9); methylenetetrahydrofolate dehydrogenase (NADP(+)) (EC 1.5.1.5). Genes: folD (SAMN02910451_02041, A0A1G5EPH1)
  (6R)-5,10-methenyltetrahydrofolate + H2O = (6R)-10-formyltetrahydrofolate + H(+) [RHEA:23700]
  (6R)-5,10-methylene-5,6,7,8-tetrahydrofolate + NADP(+) = (6R)-5,10-methenyltetrahydrofolate + NADPH [RHEA:22812]
